Cytoskeleton in muscle cells - Phragmites australis (common reed)
KEGG pathway paua04820
Organism: Phragmites australis (common reed) (Eukaryotes > Plants > Monocots > Grass family)
Projected from a reference pathway through KEGG orthologs, so not all of it need apply to this organism.
Class: Cellular Processes > Cell motility

Genes
* 133885141: probable AMP deaminase [K01490; EC 3.5.4.6]
* 133890757: probable AMP deaminase [K01490; EC 3.5.4.6]
* 133891911: probable AMP deaminase isoform X1 [K01490; EC 3.5.4.6]
* 133928729: probable AMP deaminase [K01490; EC 3.5.4.6]
* 133896726: enolase 1, chloroplastic-like [K01689; EC 4.2.1.11]
* 133901679: enolase 1, chloroplastic-like [K01689; EC 4.2.1.11]
* 133903573: enolase 2 isoform X1 [K01689; EC 4.2.1.11]
* 133907405: enolase 2-like [K01689; EC 4.2.1.11]
* 133912131: cytosolic enolase 3-like [K01689; EC 4.2.1.11]
* 133916452: cytosolic enolase 3-like [K01689; EC 4.2.1.11]
* 133930904: enolase 1 [K01689; EC 4.2.1.11]
* 133916018: probable F-actin-capping protein subunit beta isoform X1 [K10365]
